CDP-diacylglycerol biosynthesis in Stappia indica

Class: Phospholipid metabolism. Proteins placed by automatic annotation (unreviewed entries).

Sub-pathway: CDP-diacylglycerol from sn-glycerol 3-phosphate
Step 3 of 3: phosphatidate cytidylyltransferase (EC 2.7.7.41). Genes: SAMN05421512_10153 (A0A285R4U6), SAMN05421512_10467 (A0A285SCD4)
  a 1,2-diacyl-sn-glycero-3-phosphate + CTP + H(+) = a CDP-1,2-diacyl-sn-glycerol + diphosphate [RHEA:16229]
